A6JZL5
Organism: Rattus norvegicus (translated from human by orthology)
Evidence: text mining, prediction, high-throughput screens or automatic expansion of pathway diagrams; not curated as such by hand
Identifier: A6JZL5

Text-mined or predicted regulation:
1. Transcription factors without a cited paper, each regulates transcription of A6JZL5: Gata1, Tal1 [ENCODE-proximal]